MapMan bin: Protein biosynthesis > organelle machinery > mitochondrial ribosome biogenesis > large ribosomal subunit proteome > component uL1m
Species: Chenopodium quinoa
Database: MapMan bin assignment (MapMan store resource 546)
Identifier: 17.6.1.2.1
Parent bin: Protein biosynthesis > organelle machinery > mitochondrial ribosome biogenesis > large ribosomal subunit proteome

Genes assigned to this bin (2):
- aur62033012-ra
- aur62034062-ra
